Thymidylate biosynthesis in Lawsonibacter asaccharolyticus OA10

Genome GCF_022453915.1 (Clostridia); 4 of 7 orthologous groups present.

- NrdD, Anaerobic ribonucleoside-triphosphate reductase (COG1328; EC 1.1.98.6): L9O85_RS13185 (WP_242850283.1, 711 aa), L9O85_RS13850 (WP_301580172.1, 791 aa)
  a ribonucleoside 5'-triphosphate + formate + H(+) = a 2'-deoxyribonucleoside 5'-triphosphate + CO2 + H2O
- Dut, dUTP pyrophosphatase (dUTPase) (COG0756; EC 3.6.1.23): L9O85_RS13720 (WP_108980363.1, 149 aa)
  dUTP + H2O = dUMP + diphosphate + H(+)
- ThyA, Thymidylate synthase (COG0207; EC 2.1.1.45): L9O85_RS11815 (WP_050623612.1, 276 aa)
  dUMP + (6R)-5,10-methylene-5,6,7,8-tetrahydrofolate = 7,8-dihydrofolate + dTMP
- Tmk, Thymidylate kinase (COG0125; EC 2.7.4.9): L9O85_RS12210 (WP_050623540.1, 225 aa)
  dTMP + ATP = dTDP + ADP
Not found in this genome: Dcd (COG0717), Dut2 (COG4508), ThyX (COG1351)
